One subsystem of Path2Models BMID000000142631, a genome-scale metabolic model of Candidatus Kinetoplastibacterium blastocrithidii (ex Strigomonas culicis): 2 reactions and 3 genes.
The model assigns no subsystems; reactions are grouped by the KEGG pathway of their KEGG reaction, so a group may be only a fragment of its pathway. Arrows are two-way because the pipeline did not curate directions.

1. L-tyrosine:2-oxoglutarate aminotransferase, EC 2.6.1.1, 2.6.1.5, 2.6.1.57, 2.6.1.9
   2-oxoglutarate + L-tyrosine zwitterion <=> 3-(4-hydroxyphenyl)pyruvate + L-glutamate  (intracellular)
   Genes: CKBE_00188 or CKBE_00544 or CKBE_00371

2. L-Tyrosine:oxygen oxidoreductase (deaminating), EC 1.4.3.2
   H(+) + H2O + dioxygen + L-tyrosine zwitterion <=> H(+) + NH4(+) + 3-(4-hydroxyphenyl)pyruvate + hydrogen peroxide  (intracellular)
   Genes: CKBE_00188 or CKBE_00371 or CKBE_00544

Genes: CKBE_00188, CKBE_00544, CKBE_00371

Subsystem: Isoquinoline alkaloid biosynthesis